16bestgem Dictyota dichotoma MALE: cholesterol biosynthesis (diatoms)
Organism: Dictyota dichotoma
5 reactions and 8 genes.

- 31-norcycloartenol => 4α,14α-dimethyl-5α-cholesta-8,24-dien-3β-ol in the cytosol. cycloeucalenol lyase (cyclopropane-decyclizing), encoded by D_dichotoma_M_contig1_32_1.
- 4α-methyl-5α-cholesta-8,14,24-trien-3β-ol + NADPH + H+ => 4α-methyl-zymosterol + NADP+ in the cytosol. sterol,NADPH:oxygen oxidoreductase (14-methyl cleaving), encoded by (D_dichotoma_M_contig331_11380_1) or (D_dichotoma_M_contig645_17398_1).
- 4α-methyl-zymosterol + 3 dioxygen + 6 a ferrocytochrome b5 + 5 H+ => 4α-carboxy-5α-cholesta-8,24-dien-3β-ol + 6 a ferricytochrome b5 + 4 H2O in the cytosol. 4-methylsterol monooxygenase, encoded by D_dichotoma_M_contig782_18659_1.
- 5α-cholesta-7,24-dien-3β-ol + 2 a ferrocytochrome b5 + dioxygen + 2 H+ => 7-dehydrodesmosterol + 2 a ferricytochrome b5 + 2 H2O in the cytosol. RXN-11887, encoded by (D_dichotoma_M_contig592_16783_1) or (D_dichotoma_M_contig76_18432_1).
- 7-dehydrodesmosterol + NADPH + H+ => desmosterol + NADP+ in the cytosol. RXN66-27, encoded by (D_dichotoma_M_contig2110_6916_1) or (D_dichotoma_M_contig3744_12505_1).

Genes: D_dichotoma_M_contig1_32_1, D_dichotoma_M_contig331_11380_1, D_dichotoma_M_contig645_17398_1, D_dichotoma_M_contig592_16783_1, D_dichotoma_M_contig76_18432_1, D_dichotoma_M_contig782_18659_1, D_dichotoma_M_contig2110_6916_1, D_dichotoma_M_contig3744_12505_1